Organism: Vibrio anguillarum. Proteins placed by automatic annotation (unreviewed entries).

Member: dTDP-4-dehydrorhamnose reductase (EC 1.1.1.133). Genes: Q3YK15
  dTDP-beta-L-rhamnose + NADP(+) = dTDP-4-dehydro-beta-L-rhamnose + NADPH + H(+) [RHEA:21796]

Pathway: LPS O-antigen biosynthesis (bacterial outer membrane biogenesis) in Vibrio anguillarum.
